MapMan bin: DNA damage response > base excision repair (BER) > apurinic/apyrimidinic (AP) endonuclease activities
Species: Oryza sativa Japonica Group
Database: MapMan bin assignment (MapMan store resource 541)
Identifier: 14.5.10
Parent bin: DNA damage response > base excision repair (BER)
Child terms with annotated genes: DNA damage response > base excision repair (BER) > apurinic/apyrimidinic (AP) endonuclease activities > AP-endonuclease (APE1) (1); DNA damage response > base excision repair (BER) > apurinic/apyrimidinic (AP) endonuclease activities > AP-endonuclease (APE2) (1); DNA damage response > base excision repair (BER) > apurinic/apyrimidinic (AP) endonuclease activities > AP-endonuclease (ARP) (2)

DNA damage response > base excision repair (BER) > apurinic/apyrimidinic (AP) endonuclease activities > AP-endonuclease (APE1) (1):
LOC4351982

DNA damage response > base excision repair (BER) > apurinic/apyrimidinic (AP) endonuclease activities > AP-endonuclease (APE2) (1):
- LOC4347697 (DNA-(apurinic or apyrimidinic site) endonuclease 2)

DNA damage response > base excision repair (BER) > apurinic/apyrimidinic (AP) endonuclease activities > AP-endonuclease (ARP) (2):
LOC4327961, LOC_Os01g58680
